Reactions with no subsystem in Schizosaccharomyces pombe (part 3 of 20)
Subsystem of ecModel_batch_curated (Yeast-Species-GEMs, ec_Schizosaccharomyces_pombe_GEM), a genome-scale metabolic model of Schizosaccharomyces pombe. It holds 3791 reactions and 848 genes.

389. Cys-Gly metallodipeptidase DUG1 (EC 3.4.13.-) (Deficient in utilization of glutathione protein 1) (GSH degradosomal complex subunit DUG1) (No1) (r_4215No1)
   H2O + R-S-Cysteinylglycine + 8.3417e-09 prot_Q9P6I2 => L-glycine + S-Substituted L-cysteine  (cytoplasm)
   Genes: DUG1_SCHPO

390. D-aminoacyl-tRNA deacylase (DTD) (EC 3.1.1.96) (D-tyrosyl-tRNA(Tyr) deacylase) (Gly-tRNA(Ala) deacylase) (EC 3.1.1.-) (reversible) (No1) (r_4218_REVNo1)
   L-glycine + tRNA(Ala) + 9.2593e-07 prot_O14274 => H2O + Glycyl-tRNA(Ala)  (cytoplasm)
   Genes: DTD_SCHPO

391. D-aminoacyl-tRNA deacylase (DTD) (EC 3.1.1.96) (D-tyrosyl-tRNA(Tyr) deacylase) (Gly-tRNA(Ala) deacylase) (EC 3.1.1.-) (No1) (r_4218No1)
   H2O + Glycyl-tRNA(Ala) + 9.2593e-07 prot_O14274 => L-glycine + tRNA(Ala)  (cytoplasm)
   Genes: DTD_SCHPO

392. Deaminated glutathione amidase (dGSH amidase) (EC 3.5.1.-) (Nitrilase homolog 1) (reversible) (No1) (r_4261_REVNo1)
   2-oxoglutarate [mitochondrion] + L-cysteinylglycine [mitochondrion] + 2.073e-05 prot_O94660 [cytoplasm] => H2O [mitochondrion] + N-(4-oxoglutarate)-L-cysteinylglycine [mitochondrion]
   Genes: NIT2_SCHPO

393. Deaminated glutathione amidase (dGSH amidase) (EC 3.5.1.-) (Nitrilase homolog 1) (No1) (r_4261No1)
   H2O [mitochondrion] + N-(4-oxoglutarate)-L-cysteinylglycine [mitochondrion] + 2.073e-05 prot_O94660 [cytoplasm] => 2-oxoglutarate [mitochondrion] + L-cysteinylglycine [mitochondrion]
   Genes: NIT2_SCHPO

394. L-glutamine transport (r_1892)
   L-glutamine [cytoplasm] => L-glutamine [nucleus]

395. L-glutamine transport (reversible) (r_1892_REV)
   L-glutamine [nucleus] => L-glutamine [cytoplasm]

396. L-glutamine transport (r_4615)
   L-glutamine [cytoplasm] => L-glutamine [mitochondrion]
   Note: NOTES: added after Gapfilling (PR #185); MNXR100259

397. L-glutamine transport (reversible) (r_4615_REV)
   L-glutamine [mitochondrion] => L-glutamine [cytoplasm]
   Note: NOTES: added after Gapfilling (PR #185); MNXR100259

398. L-glutamine transport (reversible) (r_1199_REV)
   H+ [cytoplasm] + L-glutamine [cytoplasm] => H+ [extracellular] + L-glutamine [extracellular]
   Genes: YI26_SCHPO or ISP5_SCHPO or YCV4_SCHPO or AAT1_SCHPO or CAT1_SCHPO or YH81_SCHPO or YHE1_SCHPO or MEU22_SCHPO or CAT1_SCHPO

399. L-glutamine transport (r_1199)
   H+ [extracellular] + L-glutamine [extracellular] => H+ [cytoplasm] + L-glutamine [cytoplasm]
   Genes: YI26_SCHPO or ISP5_SCHPO or YCV4_SCHPO or AAT1_SCHPO or CAT1_SCHPO or YH81_SCHPO or YHE1_SCHPO or MEU22_SCHPO or CAT1_SCHPO

400. glutaminase (No1) (r_0475No1)
   H2O + L-glutamine + 1.2626e-05 prot_Q9UTE4 => ammonium + L-glutamate  (cytoplasm)
   Genes: YFM8_SCHPO

401. Glutamyl-tRNA(Gln) amidotransferase subunit B, mitochondrial (Glu-AdT subunit B) (EC 6.3.5.-) (Cytochrome c oxidase assembly factor PET112) (No1) (r_4155No1)
   ATP [mitochondrion] + H2O [mitochondrion] + L-glutamyl-tRNA(Gln) [mitochondrion] + L-glutamine [mitochondrion] + 4.3403e-05 prot_Q9UT77 [cytoplasm] => ADP [mitochondrion] + 2 H+ [mitochondrion] + L-glutamate [mitochondrion] + phosphate [mitochondrion] + Gln-tRNA(Gln) [mitochondrion]
   Genes: GATB_SCHPO

402. uracil hydro-lyase (adding D-ribose 5-phosphate;pseudouridine-5'-phosphate-forming) (No1) (r_4641No1)
   uracil + aldehydo-D-ribose 5-phosphate + 0.033347 prot_Q9USY1 => H2O + pseudouridine 5'-phosphate  (cytoplasm)
   Genes: YOW5_SCHPO

403. yUMP synthetase (reversible) (arm) (arm_r_1095_REV)
   H2O + pseudouridine 5'-phosphate => pmet_r_1095_REV  (cytoplasm)
   Genes: YCG6_SCHPO or PUS4_SCHPO or PUS1_SCHPO or PUS2_SCHPO or YL85_SCHPO

404. yUMP synthetase (reversible) (No1) (r_1095_REVNo1)
   7.6947e-07 prot_O74451 + pmet_r_1095_REV => ribose-5-phosphate + uracil  (cytoplasm)
   Genes: YCG6_SCHPO

405. yUMP synthetase (arm) (arm_r_1095)
   ribose-5-phosphate + uracil => pmet_r_1095  (cytoplasm)
   Genes: YCG6_SCHPO or PUS4_SCHPO or PUS1_SCHPO or PUS2_SCHPO or YL85_SCHPO

406. yUMP synthetase (No1) (r_1095No1)
   pmet_r_1095 + 7.6947e-07 prot_O74451 => H2O + pseudouridine 5'-phosphate  (cytoplasm)
   Genes: YCG6_SCHPO

407. uracil hydro-lyase (adding D-ribose 5-phosphate;pseudouridine-5'-phosphate-forming) (reversible) (No1) (r_4641_REVNo1)
   H2O + pseudouridine 5'-phosphate + 0.033347 prot_Q9USY1 => uracil + aldehydo-D-ribose 5-phosphate  (cytoplasm)
   Genes: YOW5_SCHPO

408. yUMP synthetase (No2) (r_1095No2)
   pmet_r_1095 + 0.0015432 prot_O59721 => H2O + pseudouridine 5'-phosphate  (cytoplasm)
   Genes: PUS4_SCHPO

409. yUMP synthetase (No3) (r_1095No3)
   pmet_r_1095 + 7.6947e-07 prot_O94396 => H2O + pseudouridine 5'-phosphate  (cytoplasm)
   Genes: PUS1_SCHPO

410. yUMP synthetase (No4) (r_1095No4)
   pmet_r_1095 + 7.6947e-07 prot_O94295 => H2O + pseudouridine 5'-phosphate  (cytoplasm)
   Genes: PUS2_SCHPO

411. yUMP synthetase (No5) (r_1095No5)
   pmet_r_1095 + 7.6947e-07 prot_Q9UTB3 => H2O + pseudouridine 5'-phosphate  (cytoplasm)
   Genes: YL85_SCHPO

412. yUMP synthetase (reversible) (No2) (r_1095_REVNo2)
   0.0015432 prot_O59721 + pmet_r_1095_REV => ribose-5-phosphate + uracil  (cytoplasm)
   Genes: PUS4_SCHPO

413. yUMP synthetase (reversible) (No3) (r_1095_REVNo3)
   7.6947e-07 prot_O94396 + pmet_r_1095_REV => ribose-5-phosphate + uracil  (cytoplasm)
   Genes: PUS1_SCHPO

414. yUMP synthetase (reversible) (No4) (r_1095_REVNo4)
   7.6947e-07 prot_O94295 + pmet_r_1095_REV => ribose-5-phosphate + uracil  (cytoplasm)
   Genes: PUS2_SCHPO

415. yUMP synthetase (reversible) (No5) (r_1095_REVNo5)
   7.6947e-07 prot_Q9UTB3 + pmet_r_1095_REV => ribose-5-phosphate + uracil  (cytoplasm)
   Genes: YL85_SCHPO

416. 2-keto-4-methylthiobutyrate transamination (No2) (r_0026No2)
   1.0823e-05 prot_Q9Y7S6 + pmet_r_0026 => 2-oxoglutarate + L-methionine  (cytoplasm)
   Genes: AATR3_SCHPO

417. 2-keto-4-methylthiobutyrate transamination (No3) (r_0026No3)
   1.0823e-05 prot_O14192 + pmet_r_0026 => 2-oxoglutarate + L-methionine  (cytoplasm)
   Genes: AATR1_SCHPO

418. 2-keto-4-methylthiobutyrate transamination (No4) (r_0026No4)
   pmet_r_0026 + 2.584e-07 prot_O14370 => 2-oxoglutarate + L-methionine  (cytoplasm)
   Genes: BCA1_SCHPO

419. L-aspartate transport (reversible) (r_1190_REV)
   H+ [cytoplasm] + L-aspartate [cytoplasm] => H+ [extracellular] + L-aspartate [extracellular]
   Genes: YI26_SCHPO or ISP5_SCHPO or YCUB_SCHPO or YCV4_SCHPO or AAT1_SCHPO or CAT1_SCHPO or YH81_SCHPO or YHE1_SCHPO or MEU22_SCHPO or CAT1_SCHPO

420. L-aspartate transport (r_1190)
   H+ [extracellular] + L-aspartate [extracellular] => H+ [cytoplasm] + L-aspartate [cytoplasm]
   Genes: YI26_SCHPO or ISP5_SCHPO or YCUB_SCHPO or YCV4_SCHPO or AAT1_SCHPO or CAT1_SCHPO or YH81_SCHPO or YHE1_SCHPO or MEU22_SCHPO or CAT1_SCHPO

421. 3-oxopropanoate carboxy-lyase (r_4575), EC 4.1.1.-, 4.2.1.155
   H+ + 3-oxopropanoate => acetaldehyde + carbon dioxide  (cytoplasm)
   Note: NOTES: metabolites observed in metabolomics data (PR #156)

422. acetaldehyde transport (reversible) (r_1632_REV)
   acetaldehyde [cytoplasm] => acetaldehyde [mitochondrion]

423. acetaldehyde transport (r_1632)
   acetaldehyde [mitochondrion] => acetaldehyde [cytoplasm]

424. acetaldehyde transport (reversible) (r_1633_REV)
   acetaldehyde [cytoplasm] => acetaldehyde [extracellular]

425. acetaldehyde transport (r_1633)
   acetaldehyde [extracellular] => acetaldehyde [cytoplasm]

426. threo-3-hydroxy-L-aspartate ammonia-lyase (reversible) (No1) (r_4206_REVNo1)
   ammonium + oxaloacetate + 8.9606e-06 prot_O59791 => Threo-3-hydroxy-L-aspartate  (cytoplasm)
   Genes: SRR_SCHPO

427. threo-3-hydroxy-L-aspartate ammonia-lyase (No1) (r_4206No1)
   Threo-3-hydroxy-L-aspartate + 8.9606e-06 prot_O59791 => ammonium + oxaloacetate  (cytoplasm)
   Genes: SRR_SCHPO

428. 3-Oxalomalate transport via proton symport (reversible) (r_4422_REV)
   H+ [cytoplasm] + 3-oxalomalate(3-) [cytoplasm] => H+ [extracellular] + 3-oxalomalate(3-) [extracellular]
   Note: NOTES: added after the Biolog update (PR #149); seed:rxn12545;3-oxalomalate(3-)_C Source

429. 3-Oxalomalate transport via proton symport (r_4422)
   H+ [extracellular] + 3-oxalomalate(3-) [extracellular] => H+ [cytoplasm] + 3-oxalomalate(3-) [cytoplasm]
   Note: NOTES: added after the Biolog update (PR #149); seed:rxn12545;3-oxalomalate(3-)_C Source

430. citrate hydroxymutase (arm) (arm_r_4262)
   citrate => pmet_r_4262  (mitochondrion)
   Genes: ACON2_SCHPO or ACON_SCHPO

431. citrate hydroxymutase (No1) (r_4262No1)
   0.00019425 prot_Q9P7D4 [cytoplasm] + pmet_r_4262 [mitochondrion] => isocitrate [mitochondrion]
   Genes: ACON2_SCHPO

432. citrate hydroxymutase (reversible) (arm) (arm_r_4262_REV)
   isocitrate => pmet_r_4262_REV  (mitochondrion)
   Genes: ACON2_SCHPO or ACON_SCHPO

433. citrate hydroxymutase (reversible) (No1) (r_4262_REVNo1)
   0.00019425 prot_Q9P7D4 [cytoplasm] + pmet_r_4262_REV [mitochondrion] => citrate [mitochondrion]
   Genes: ACON2_SCHPO

434. citrate hydroxymutase (reversible) (No2) (r_4262_REVNo2)
   2.4331e-06 prot_O13966 [cytoplasm] + pmet_r_4262_REV [mitochondrion] => citrate [mitochondrion]
   Genes: ACON_SCHPO

435. citrate hydroxymutase (No2) (r_4262No2)
   2.4331e-06 prot_O13966 [cytoplasm] + pmet_r_4262 [mitochondrion] => isocitrate [mitochondrion]
   Genes: ACON_SCHPO

436. citrate transport (reversible) (r_1686_REV)
   citrate [cytoplasm] => citrate [extracellular]

437. citrate transport (r_1686)
   citrate [extracellular] => citrate [cytoplasm]

438. "acetyl-CoA:oxaloacetate C-acetyltransferase [(pro-S)-carboxymethyl-forming, ADP-phosphorylating]" (arm) (arm_r_4710)
   ATP + citrate + coenzyme A => pmet_r_4710  (cytoplasm)
   Genes: ACL1_SCHPO or ACL2_SCHPO

439. "acetyl-CoA:oxaloacetate C-acetyltransferase [(pro-S)-carboxymethyl-forming, ADP-phosphorylating]" (No1) (r_4710No1)
   pmet_r_4710 + 1.5461e-06 prot_Q9P7W3 => acetyl-CoA + ADP + oxaloacetate + phosphate  (cytoplasm)
   Genes: ACL1_SCHPO

440. diamine transaminase (No1) (r_1739No1)
   acetyl-CoA + spermine + 2.9741e-05 prot_Q9UT25 => coenzyme A + H+ + N(1)-acetylspermine  (cytoplasm)
   Genes: YFY2_SCHPO

441. acetyl-CoA:putrescine N-acetyltransferase (No1) (r_4829No1)
   acetyl-CoA + putrescine + 2.9741e-05 prot_P79081 => coenzyme A + H+ + N-acetylputrescine  (cytoplasm)
   Genes: ATS1_SCHPO

442. "acetyl-CoA:oxaloacetate C-acetyltransferase [(pro-S)-carboxymethyl-forming, ADP-phosphorylating]" (No2) (r_4710No2)
   pmet_r_4710 + 1.5461e-06 prot_O13907 => acetyl-CoA + ADP + oxaloacetate + phosphate  (cytoplasm)
   Genes: ACL2_SCHPO

443. Phosphoenolpyruvate transport in via proton symport (reversible) (r_4455_REV)
   H+ [cytoplasm] + phosphoenolpyruvate [cytoplasm] => H+ [extracellular] + phosphoenolpyruvate [extracellular]
   Note: NOTES: added after the Biolog update (PR #149); seed:rxn05630;phosphoenolpyruvate_P Source

444. Phosphoenolpyruvate transport in via proton symport (r_4455)
   H+ [extracellular] + phosphoenolpyruvate [extracellular] => H+ [cytoplasm] + phosphoenolpyruvate [cytoplasm]
   Note: NOTES: added after the Biolog update (PR #149); seed:rxn05630;phosphoenolpyruvate_P Source

445. 2-aminobutyrate transport (reversible) (r_4356_REV)
   H+ [cytoplasm] + 2-aminobutanoate [cytoplasm] => H+ [extracellular] + 2-aminobutanoate [extracellular]
   Note: NOTES: added after the Biolog update (PR #149); 2-aminobutanoate_N Source

446. 2-aminobutyrate transport (r_4356)
   H+ [extracellular] + 2-aminobutanoate [extracellular] => H+ [cytoplasm] + 2-aminobutanoate [cytoplasm]
   Note: NOTES: added after the Biolog update (PR #149); 2-aminobutanoate_N Source

447. L-cysteine:sulfur-acceptor sulfurtransferase (No1) (r_4173No1)
   (sulfur carrier)-H [mitochondrion] + L-cysteine [mitochondrion] + 0.00031928 prot_O74351 [cytoplasm] => L-alanine [mitochondrion] + (sulfur carrier)-SH [mitochondrion]
   Genes: NFS1_SCHPO

448. L-alanine transport (r_1874)
   L-alanine [mitochondrion] => L-alanine [cytoplasm]

449. L-cysteine:sulfur-acceptor sulfurtransferase (reversible) (No1) (r_4173_REVNo1)
   L-alanine [mitochondrion] + (sulfur carrier)-SH [mitochondrion] + 0.00019841 prot_O74351 [cytoplasm] => (sulfur carrier)-H [mitochondrion] + L-cysteine [mitochondrion]
   Genes: NFS1_SCHPO

450. serine O-acetyltransferase (No2) (r_0992No2)
   pmet_r_0992 + 2.356e-06 prot_O74985 + 2.356e-06 prot_Q9URV4 => coenzyme A + O-acetyl-L-serine  (cytoplasm)
   Genes: NAT1_SCHPO and YBL7_SCHPO

451. serine O-acetyltransferase (No3) (r_0992No3)
   pmet_r_0992 + 2.356e-06 prot_Q9US33 => coenzyme A + O-acetyl-L-serine  (cytoplasm)
   Genes: SAT_SCHPO

452. Acetylcysteine transport via proton symport (reversible) (r_4381_REV)
   H+ [cytoplasm] + N-acetyl-L-cysteine [cytoplasm] => H+ [extracellular] + N-acetyl-L-cysteine [extracellular]
   Note: NOTES: added after the Biolog update (PR #149); seed:rxn12528;N-acetyl-L-cysteine_S Source

453. Acetylcysteine transport via proton symport (r_4381)
   H+ [extracellular] + N-acetyl-L-cysteine [extracellular] => H+ [cytoplasm] + N-acetyl-L-cysteine [cytoplasm]
   Note: NOTES: added after the Biolog update (PR #149); seed:rxn12528;N-acetyl-L-cysteine_S Source

454. heme O monooxygenase (r_0530), EC 1.18.1.6
   heme o + NADH + oxygen => H2O + heme a + NAD  (mitochondrion)
   Genes: ETP1_SCHPO

455. heme a transport (r_4040)
   heme a [mitochondrion] => heme a [cytoplasm]

456. heme a transport (reversible) (r_4040_REV)
   heme a [cytoplasm] => heme a [mitochondrion]

457. spontaneous kynurenic acid to quinaldic acid (r_2113)
   kynurenic acid => quinaldic acid  (cytoplasm)

458. spontaneous 2-amino-3-carboxymuconate-6-semialdehyde to quinolinate (r_2114)
   2-amino-3-carboxymuconate-6-semialdehyde => H2O + quinolinate  (cytoplasm)

459. quinolinate transport (r_2036)
   quinolinate [cytoplasm] => quinolinate [mitochondrion]

460. quinolinate transport (reversible) (r_2036_REV)
   quinolinate [mitochondrion] => quinolinate [cytoplasm]

461. 2-methylbutyl transport (r_1098)
   2-methylbutyl acetate [cytoplasm] => 2-methylbutyl acetate [extracellular]

462. 4-aminobutyrate transport (r_1101)
   gamma-aminobutyrate [extracellular] + H+ [extracellular] => gamma-aminobutyrate [cytoplasm] + H+ [cytoplasm]
   Genes: YAO8_SCHPO or PUT4_SCHPO or YKM2_SCHPO

463. 5-aminolevulinate transport (r_1102)
   5-aminolevulinate [extracellular] + H+ [extracellular] => 5-aminolevulinate [cytoplasm] + H+ [cytoplasm]
   Genes: YAO8_SCHPO or YKM2_SCHPO

464. 5-aminolevulinate transport (r_1622)
   5-aminolevulinate [cytoplasm] => 5-aminolevulinate [mitochondrion]

465. 5-aminolevulinate transport (reversible) (r_1622_REV)
   5-aminolevulinate [mitochondrion] => 5-aminolevulinate [cytoplasm]

466. acetic ester transport (r_1107)
   ethyl acetate [cytoplasm] => ethyl acetate [extracellular]

467. ADP/ATP transporter (r_1110)
   ADP [cytoplasm] + ATP [mitochondrion] => ADP [mitochondrion] + ATP [cytoplasm]
   Genes: ADT_SCHPO

468. allantoate uniport (r_1113)
   allantoate [extracellular] => allantoate [cytoplasm]
   Genes: YC7A_SCHPO or YGDF_SCHPO

469. allantoin uniport (r_1114)
   allantoin [extracellular] => allantoin [cytoplasm]
   Genes: YEME_SCHPO or FUR4_SCHPO

470. ammonia transport (r_1115)
   ammonium [extracellular] => ammonium [cytoplasm]
   Genes: AMT2_SCHPO or AMT1_SCHPO

471. coenzyme A transport (r_1129)
   coenzyme A [cytoplasm] => coenzyme A [mitochondrion]
   Genes: YE08_SCHPO

472. fadH2 transport (r_1151)
   FADH2 [mitochondrion] => FADH2 [cytoplasm]
   Genes: YBC9_SCHPO

473. glutathione transport (r_1167)
   glutathione [extracellular] => glutathione [cytoplasm]
   Genes: PGT1_SCHPO or ISP4_SCHPO

474. glutathione transport (r_4618)
   glutathione [cytoplasm] => glutathione [endoplasmic reticulum]
   Note: NOTES: added after Gapfilling (PR #185); MNXR100449

475. glutathione transport (reversible) (r_4618_REV)
   glutathione [endoplasmic reticulum] => glutathione [cytoplasm]
   Note: NOTES: added after Gapfilling (PR #185); MNXR100449

476. reduced glutathione via ABC system (arm) (arm_r_0964)
   ATP + glutathione + H2O => pmet_r_0964  (cytoplasm)
   Genes: ABC1_SCHPO or ABC4_SCHPO or ABC2_SCHPO or ABC3_SCHPO

477. reduced glutathione via ABC system (No1) (r_0964No1)
   pmet_r_0964 [cytoplasm] + 6.8083e-06 prot_Q92337 [cytoplasm] => ADP [cytoplasm] + glutathione [vacuole] + H+ [cytoplasm] + phosphate [cytoplasm]
   Genes: ABC1_SCHPO

478. glutathione transport (reversible) (arm) (arm_r_1168_REV)
   glutathione => pmet_r_1168_REV  (vacuole)
   Genes: ABC1_SCHPO or ABC4_SCHPO or ABC2_SCHPO or ABC3_SCHPO

479. glutathione transport (reversible) (No1) (r_1168_REVNo1)
   7.716e-11 prot_Q92337 [cytoplasm] + pmet_r_1168_REV [vacuole] => glutathione [cytoplasm]
   Genes: ABC1_SCHPO

480. glutathione transport (arm) (arm_r_1168)
   glutathione => pmet_r_1168  (cytoplasm)
   Genes: ABC1_SCHPO or ABC4_SCHPO or ABC2_SCHPO or ABC3_SCHPO

481. glutathione transport (No1) (r_1168No1)
   7.716e-11 prot_Q92337 [cytoplasm] + pmet_r_1168 [cytoplasm] => glutathione [vacuole]
   Genes: ABC1_SCHPO

482. glutathione transport (No2) (r_1168No2)
   7.716e-11 prot_Q9P7V2 [cytoplasm] + pmet_r_1168 [cytoplasm] => glutathione [vacuole]
   Genes: ABC4_SCHPO

483. glutathione transport (No3) (r_1168No3)
   7.716e-11 prot_Q10185 [cytoplasm] + pmet_r_1168 [cytoplasm] => glutathione [vacuole]
   Genes: ABC2_SCHPO

484. glutathione transport (No4) (r_1168No4)
   7.716e-11 prot_Q9P5N0 [cytoplasm] + pmet_r_1168 [cytoplasm] => glutathione [vacuole]
   Genes: ABC3_SCHPO

485. Glutathione-specific gamma-glutamylcyclotransferase (Gamma-GCG) (EC 4.3.2.-) (No1) (r_4188No1)
   glutathione + 1.1111e-07 prot_P87305 => L-cysteinylglycine + 5-oxo-L-proline  (cytoplasm)
   Genes: CHAC_SCHPO

486. 5-oxo-L-proline amidohydrolase (ATP-hydrolysing) (r_4205), EC 3.5.2.9
   ATP + 2 H2O + 5-oxo-L-proline => ADP + H+ + L-glutamate + phosphate  (cytoplasm)
   Genes: YAOF_SCHPO or YAOE_SCHPO
   Note: NOTES: added after new annotation (PR #142)

487. Glutathione S-transferase 1 (EC 2.5.1.18) (GST-I) (No1) (r_4200No1)
   glutathione + RX + 6.8536e-06 prot_O94524 => HX + R-S-glutathione  (cytoplasm)
   Genes: GTO2_SCHPO

488. Glutathione S-transferase 1 (EC 2.5.1.18) (GST-I) (reversible) (No1) (r_4200_REVNo1)
   HX + R-S-glutathione + 5.6689e-07 prot_O94524 => glutathione + RX  (cytoplasm)
   Genes: GTO2_SCHPO

489. glutathione:dehydroascorbate oxidoreductase (No1) (r_4208No1)
   2 glutathione + dehydroascorbate + 5.6689e-07 prot_O94524 => glutathione disulfide + ascorbate  (cytoplasm)
   Genes: GTO2_SCHPO

490. glutathione:dehydroascorbate oxidoreductase (reversible) (No1) (r_4208_REVNo1)
   glutathione disulfide + ascorbate + 5.6689e-07 prot_O94524 => 2 glutathione + dehydroascorbate  (cytoplasm)
   Genes: GTO2_SCHPO

491. glutathione transport (reversible) (No2) (r_1168_REVNo2)
   7.716e-11 prot_Q9P7V2 [cytoplasm] + pmet_r_1168_REV [vacuole] => glutathione [cytoplasm]
   Genes: ABC4_SCHPO

492. glutathione transport (reversible) (No3) (r_1168_REVNo3)
   7.716e-11 prot_Q10185 [cytoplasm] + pmet_r_1168_REV [vacuole] => glutathione [cytoplasm]
   Genes: ABC2_SCHPO

493. glutathione transport (reversible) (No4) (r_1168_REVNo4)
   7.716e-11 prot_Q9P5N0 [cytoplasm] + pmet_r_1168_REV [vacuole] => glutathione [cytoplasm]
   Genes: ABC3_SCHPO

494. reduced glutathione via ABC system (No2) (r_0964No2)
   pmet_r_0964 [cytoplasm] + 6.8083e-06 prot_Q9P7V2 [cytoplasm] => ADP [cytoplasm] + glutathione [vacuole] + H+ [cytoplasm] + phosphate [cytoplasm]
   Genes: ABC4_SCHPO

495. reduced glutathione via ABC system (No3) (r_0964No3)
   pmet_r_0964 [cytoplasm] + 6.8083e-06 prot_Q10185 [cytoplasm] => ADP [cytoplasm] + glutathione [vacuole] + H+ [cytoplasm] + phosphate [cytoplasm]
   Genes: ABC2_SCHPO

496. reduced glutathione via ABC system (No4) (r_0964No4)
   pmet_r_0964 [cytoplasm] + 6.8083e-06 prot_Q9P5N0 [cytoplasm] => ADP [cytoplasm] + glutathione [vacuole] + H+ [cytoplasm] + phosphate [cytoplasm]
   Genes: ABC3_SCHPO

497. Glutathione S-transferase 1 (EC 2.5.1.18) (GST-I) (No1) (r_4199No1)
   RX [endoplasmic reticulum] + glutathione [endoplasmic reticulum] + 0.0010522 prot_Q9P6M1 [cytoplasm] => HX [endoplasmic reticulum] + R-S-glutathione [endoplasmic reticulum]
   Genes: GST3_SCHPO

498. Glutathione S-transferase 1 (EC 2.5.1.18) (GST-I) (reversible) (No1) (r_4199_REVNo1)
   HX [endoplasmic reticulum] + R-S-glutathione [endoplasmic reticulum] + 0.0010522 prot_Q9P6M1 [cytoplasm] => RX [endoplasmic reticulum] + glutathione [endoplasmic reticulum]
   Genes: GST3_SCHPO

499. GTP/GDP translocase (r_1175)
   GDP [mitochondrion] + GTP [cytoplasm] + H+ [cytoplasm] => GDP [cytoplasm] + GTP [mitochondrion] + H+ [mitochondrion]
   Genes: YJE9_SCHPO

500. inositol transport (r_1177)
   H+ [extracellular] + myo-inositol [extracellular] => H+ [cytoplasm] + myo-inositol [cytoplasm]
   Genes: ITR2_SCHPO or ITR1_SCHPO

501. myo-inositol transport, cytoplasm-ER membrane (r_3546)
   myo-inositol [cytoplasm] => myo-inositol [endoplasmic reticulum membrane]

502. myo-inositol transport, cytoplasm-ER membrane (reversible) (r_3546_REV)
   myo-inositol [endoplasmic reticulum membrane] => myo-inositol [cytoplasm]

503. 3-O-alpha-D-Galactosyl-1D-myo-inositol galactohydrolase;1-alpha-D-Galactosyl-myo-inositol galactohydrolase (reversible) (No1) (r_5070_REVNo1)
   D-galactose + myo-inositol + 2.1735e-07 prot_Q9URZ0 => H2O + alpha-D-galactosyl-(1->3)-1D-myo-inositol  (cytoplasm)
   Genes: AGAL_SCHPO

504. 3-O-alpha-D-Galactosyl-1D-myo-inositol galactohydrolase;1-alpha-D-Galactosyl-myo-inositol galactohydrolase (No1) (r_5070No1)
   H2O + alpha-D-galactosyl-(1->3)-1D-myo-inositol + 2.1735e-07 prot_Q9URZ0 => D-galactose + myo-inositol  (cytoplasm)
   Genes: AGAL_SCHPO

505. isoamyl acetate transport (r_1180)
   isoamyl acetate [cytoplasm] => isoamyl acetate [extracellular]

506. isobutyl acetate transport (r_1181)
   isobutyl acetate [cytoplasm] => isobutyl acetate [extracellular]

507. NAD transport (r_1229)
   NAD [cytoplasm] => NAD [mitochondrion]
   Genes: YID3_SCHPO

508. NAD transport (r_1230)
   dAMP [mitochondrion] + NAD [cytoplasm] => dAMP [cytoplasm] + NAD [mitochondrion]
   Genes: YID3_SCHPO

509. NAD transport (r_1231)
   AMP [mitochondrion] + NAD [cytoplasm] => AMP [cytoplasm] + NAD [mitochondrion]
   Genes: YID3_SCHPO

510. NAD transport (r_1232)
   dGMP [mitochondrion] + NAD [cytoplasm] => dGMP [cytoplasm] + NAD [mitochondrion]
   Genes: YID3_SCHPO

511. phenethyl acetate transport (r_1243)
   phenethyl acetate [cytoplasm] => phenethyl acetate [extracellular]

512. phosphate transport (r_1244)
   H+ [extracellular] + phosphate [extracellular] => H+ [cytoplasm] + phosphate [cytoplasm]
   Genes: YCX2_SCHPO or YAEC_SCHPO or YHD1_SCHPO or YBH4_SCHPO or YHD1_SCHPO

513. phosphate transport (r_1245)
   H+ [cytoplasm] + phosphate [cytoplasm] => H+ [mitochondrion] + phosphate [mitochondrion]
   Genes: MPCP_SCHPO

514. S-adenosyl-L-methionine transport (r_1255)
   H+ [extracellular] + S-adenosyl-L-methionine [extracellular] => H+ [cytoplasm] + S-adenosyl-L-methionine [cytoplasm]
   Genes: YI26_SCHPO or ISP5_SCHPO or AAT1_SCHPO or CAT1_SCHPO or YH81_SCHPO or YHE1_SCHPO or MEU22_SCHPO or CAT1_SCHPO

515. S-methylmethionine permease (r_1257)
   H+ [extracellular] + S-methyl-L-methionine [extracellular] => H+ [cytoplasm] + S-methyl-L-methionine [cytoplasm]
   Genes: YI26_SCHPO or ISP5_SCHPO or AAT1_SCHPO or CAT1_SCHPO or YH81_SCHPO or YHE1_SCHPO or MEU22_SCHPO or CAT1_SCHPO

516. sodium proton antiporter (r_1258)
   H+ [extracellular] + sodium [cytoplasm] => H+ [cytoplasm] + sodium [extracellular]
   Genes: YDO6_SCHPO or NAH2_SCHPO

517. sulfate uniport (r_1266)
   sulphate [extracellular] => sulphate [cytoplasm]
   Genes: SULH1_SCHPO or SULH2_SCHPO

518. UDPgalactose transport (r_1271)
   UDP-D-galactose [cytoplasm] => UDP-D-galactose [Golgi]
   Genes: HUT1_SCHPO

519. uracil transport (r_1272)
   H+ [extracellular] + uracil [extracellular] => H+ [cytoplasm] + uracil [cytoplasm]
   Genes: YEME_SCHPO or FUR4_SCHPO

520. uridine transport (r_1274)
   H+ [extracellular] + uridine [extracellular] => H+ [cytoplasm] + uridine [cytoplasm]
   Genes: YEME_SCHPO or FUR4_SCHPO

521. UTP transport (r_1275)
   FMN [mitochondrion] + H+ [cytoplasm] + UMP [mitochondrion] + UTP [cytoplasm] => FMN [cytoplasm] + H+ [mitochondrion] + UMP [cytoplasm] + UTP [mitochondrion]
   Genes: YKQ9_SCHPO

522. UMP transport (r_2089)
   UMP [cytoplasm] => UMP [nucleus]

523. UMP transport (reversible) (r_2089_REV)
   UMP [nucleus] => UMP [cytoplasm]

524. RNA pseudoreaction (r_4049)
   0.0445348 AMP + 0.0432762 CMP + 0.0445348 GMP + 0.0579921 UMP => RNA  (cytoplasm)

525. UMP transport (r_4611)
   UMP [cytoplasm] => UMP [Golgi]
   Note: NOTES: added after Gapfilling (PR #185); MNXR105127

526. UMP transport (reversible) (r_4611_REV)
   UMP [Golgi] => UMP [cytoplasm]
   Note: NOTES: added after Gapfilling (PR #185); MNXR105127

527. UMP transport (r_4616)
   UMP [cytoplasm] => UMP [endoplasmic reticulum]
   Note: NOTES: added after Gapfilling (PR #185); MNXR105127

528. UMP transport (reversible) (r_4616_REV)
   UMP [endoplasmic reticulum] => UMP [cytoplasm]
   Note: NOTES: added after Gapfilling (PR #185); MNXR105127

529. UMP transport (reversible) (r_4454_REV)
   UMP [cytoplasm] => UMP [extracellular]
   Note: NOTES: added after the Biolog update (PR #149); rhea:27926;UMP_P Source

530. UMP transport (r_4454)
   UMP [extracellular] => UMP [cytoplasm]
   Note: NOTES: added after the Biolog update (PR #149); rhea:27926;UMP_P Source

531. UDP-N-acetyl-D-glucosamine:dolichyl-phosphate N-acetyl-D-glucosamine phosphotransferase (reversible) (No1) (r_4170_REVNo1)
   N-Acetyl-D-glucosaminyldiphosphodolichol [endoplasmic reticulum] + UMP [endoplasmic reticulum] + 0.00011871 prot_P42881 [cytoplasm] => dolichyl phosphate [endoplasmic reticulum] + UDP-N-acetyl-alpha-D-glucosamine [endoplasmic reticulum]
   Genes: GPT_SCHPO

532. dolichol phosphate transport (reversible) (r_1748_REV)
   dolichyl phosphate [endoplasmic reticulum] => dolichyl phosphate [cytoplasm]

533. dolichol phosphate transport (r_1748)
   dolichyl phosphate [cytoplasm] => dolichyl phosphate [endoplasmic reticulum]

534. UDP-N-acetyl-D-glucosamine:dolichyl-phosphate N-acetyl-D-glucosamine phosphotransferase (No1) (r_4170No1)
   dolichyl phosphate [endoplasmic reticulum] + UDP-N-acetyl-alpha-D-glucosamine [endoplasmic reticulum] + 0.00011871 prot_P42881 [cytoplasm] => N-Acetyl-D-glucosaminyldiphosphodolichol [endoplasmic reticulum] + UMP [endoplasmic reticulum]
   Genes: GPT_SCHPO

535. UDP-N-acetylglucosamine transferase subunit ALG14 (Asparagine-linked glycosylation protein 14) (No1) (r_4159No1)
   UDP-N-acetyl-alpha-D-glucosamine [endoplasmic reticulum] + N-Acetyl-D-glucosaminyldiphosphodolichol [endoplasmic reticulum] + 5.848e-07 prot_O14190 [cytoplasm] + 5.848e-07 prot_O14199 [cytoplasm] => H+ [endoplasmic reticulum] + UDP [endoplasmic reticulum] + N,N'-Chitobiosyldiphosphodolichol [endoplasmic reticulum]
   Genes: ALG14_SCHPO and ALG13_SCHPO

536. UDP-N-acetylglucosamine transferase subunit ALG14 (Asparagine-linked glycosylation protein 14) (reversible) (No1) (r_4159_REVNo1)
   H+ [endoplasmic reticulum] + UDP [endoplasmic reticulum] + N,N'-Chitobiosyldiphosphodolichol [endoplasmic reticulum] + 0.00018519 prot_O14190 [cytoplasm] + 0.00018519 prot_O14199 [cytoplasm] => UDP-N-acetyl-alpha-D-glucosamine [endoplasmic reticulum] + N-Acetyl-D-glucosaminyldiphosphodolichol [endoplasmic reticulum]
   Genes: ALG14_SCHPO and ALG13_SCHPO

537. UDP-N-acetylglucosamine transporter YEA4 (r_4339)
   UDP-N-acetyl-alpha-D-glucosamine [endoplasmic reticulum] => UDP-N-acetyl-alpha-D-glucosamine [Golgi]
   Genes: YEA4_SCHPO
   Note: NOTES: added after new annotation (PR #142)

538. UDP-N-acetylglucosamine transporter YEA4 (reversible) (r_4339_REV)
   UDP-N-acetyl-alpha-D-glucosamine [Golgi] => UDP-N-acetyl-alpha-D-glucosamine [endoplasmic reticulum]
   Genes: YEA4_SCHPO
   Note: NOTES: added after new annotation (PR #142)

539. Phosphatidylinositol N-acetylglucosaminyltransferase subunit GPI19 (GPI-GlcNAc transferase complex subunit GPI19) (GPI-GnT subunit GPI19) (EC 2.4.1.198) (No1) (r_4234No1)
   UDP-N-acetyl-alpha-D-glucosamine [endoplasmic reticulum] + 1-phosphatidyl-1D-myo-inositol [endoplasmic reticulum] + 5.848e-07 prot_O13904 [cytoplasm] + 5.848e-07 prot_O14357 [cytoplasm] + 5.848e-07 prot_O59802 [cytoplasm] + 5.848e-07 prot_P87172 [cytoplasm] => H+ [endoplasmic reticulum] + UDP [endoplasmic reticulum] + G00143 [endoplasmic reticulum]
   Genes: MUG84_SCHPO and GPI1_SCHPO and GPI2_SCHPO and GPI3_SCHPO

540. Phosphatidylinositol N-acetylglucosaminyltransferase subunit GPI19 (GPI-GlcNAc transferase complex subunit GPI19) (GPI-GnT subunit GPI19) (EC 2.4.1.198) (reversible) (No1) (r_4234_REVNo1)
   H+ [endoplasmic reticulum] + UDP [endoplasmic reticulum] + G00143 [endoplasmic reticulum] + 0.00018519 prot_O13904 [cytoplasm] + 0.00018519 prot_O14357 [cytoplasm] + 0.00018519 prot_O59802 [cytoplasm] + 0.00018519 prot_P87172 [cytoplasm] => UDP-N-acetyl-alpha-D-glucosamine [endoplasmic reticulum] + 1-phosphatidyl-1D-myo-inositol [endoplasmic reticulum]
   Genes: MUG84_SCHPO and GPI1_SCHPO and GPI2_SCHPO and GPI3_SCHPO

541. UDP-N-acetyl-alpha-D-glucosamine transport (reversible) (r_4628_REV)
   UDP-N-acetyl-alpha-D-glucosamine [Golgi] => UDP-N-acetyl-alpha-D-glucosamine [cytoplasm]
   Note: NOTES: added after Gapfilling (PR #185); MNXR105021

542. UDP-N-acetyl-alpha-D-glucosamine transport (r_4628)
   UDP-N-acetyl-alpha-D-glucosamine [cytoplasm] => UDP-N-acetyl-alpha-D-glucosamine [Golgi]
   Note: NOTES: added after Gapfilling (PR #185); MNXR105021

543. UDPglucose:dolichyl-phosphate beta-D-glucosyltransferase (No1) (r_4328No1)
   dolichyl phosphate [endoplasmic reticulum] + UDP-D-glucose [endoplasmic reticulum] + 5.848e-07 prot_O60061 [cytoplasm] => UDP [endoplasmic reticulum] + Dolichyl beta-D-glucosyl phosphate [endoplasmic reticulum]
   Genes: ALG5_SCHPO

544. dolichyl beta-D-glucosyl phosphate:D-Glc-alpha-(1->3)-D-Glc-alpha-(1->3)-D-Man-alpha-(1->2)-D-Man-alpha-(1->2)-D-Man-alpha-(1->3)-[D-Man-alpha-(1->2)-D-Man-alpha-(1->3)-[D-Man-alpha-(1->2)-D-Man-alpha-(1->6)]-D-Man-alpha-(1->6)]-D-Man-beta-(1->4)-D-GlcNAc-beta-(1->4)-D-GlcNAc-diphosphodolichol alpha-1,2-glucosyltransferase (No1) (r_4253No1)
   Dolichyl beta-D-glucosyl phosphate [endoplasmic reticulum] + G10599 [endoplasmic reticulum] + 5.848e-07 prot_Q10254 [cytoplasm] => dolichyl phosphate [endoplasmic reticulum] + H+ [endoplasmic reticulum] + G00008 [endoplasmic reticulum]
   Genes: ALG10_SCHPO

545. dolichyl beta-D-glucosyl phosphate:D-Glc-alpha-(1->3)-D-Glc-alpha-(1->3)-D-Man-alpha-(1->2)-D-Man-alpha-(1->2)-D-Man-alpha-(1->3)-[D-Man-alpha-(1->2)-D-Man-alpha-(1->3)-[D-Man-alpha-(1->2)-D-Man-alpha-(1->6)]-D-Man-alpha-(1->6)]-D-Man-beta-(1->4)-D-GlcNAc-beta-(1->4)-D-GlcNAc-diphosphodolichol alpha-1,2-glucosyltransferase (reversible) (No1) (r_4253_REVNo1)
   dolichyl phosphate [endoplasmic reticulum] + H+ [endoplasmic reticulum] + G00008 [endoplasmic reticulum] + 5.848e-07 prot_Q10254 [cytoplasm] => Dolichyl beta-D-glucosyl phosphate [endoplasmic reticulum] + G10599 [endoplasmic reticulum]
   Genes: ALG10_SCHPO

546. dolichyl beta-D-glucosyl phosphate:D-Man-alpha-(1->2)-D-Man-alpha-(1->2)-D-Man-alpha-(1->3)-[D-Man-alpha-(1->2)-D-Man-alpha-(1->3)-[D-Man-alpha-(1->2)-D-Man-alpha-(1->6)]-D-Man-alpha-(1->6)]-D-Man-beta-(1->4)-D-GlcNAc-beta-(1->4)-D-GlcNAc-diphosphodolichol alpha-1,3-glucosyltransferase (No1) (r_4320No1)
   Dolichyl beta-D-glucosyl phosphate [endoplasmic reticulum] + G00007 [endoplasmic reticulum] + 5.848e-07 prot_O43053 [cytoplasm] => dolichyl phosphate [endoplasmic reticulum] + H+ [endoplasmic reticulum] + G10598 [endoplasmic reticulum]
   Genes: ALG6_SCHPO

547. Alpha-1,2-mannosyltransferase ALG9 (EC 2.4.1.259) (EC 2.4.1.261) (Asparagine-linked glycosylation protein 9) (Dol-P-Man:Man(6)GlcNAc(2)-PP-Dol alpha-1,2-mannosyltransferase) (Dol-P-Man:Man(8)GlcNAc(2)-PP-Dol alpha-1,2-mannosyltransferase) (reversible) (No1) (r_4313_REVNo1)
   dolichyl phosphate [endoplasmic reticulum] + H+ [endoplasmic reticulum] + G10596 [endoplasmic reticulum] + 5.848e-07 prot_Q9P7Q9 [cytoplasm] => dolichyl D-mannosyl phosphate [endoplasmic reticulum] + G10595 [endoplasmic reticulum]
   Genes: ALG9_SCHPO

548. Alpha-1,2-mannosyltransferase ALG9 (EC 2.4.1.259) (EC 2.4.1.261) (Asparagine-linked glycosylation protein 9) (Dol-P-Man:Man(6)GlcNAc(2)-PP-Dol alpha-1,2-mannosyltransferase) (Dol-P-Man:Man(8)GlcNAc(2)-PP-Dol alpha-1,2-mannosyltransferase) (No1) (r_4313No1)
   dolichyl D-mannosyl phosphate [endoplasmic reticulum] + G10595 [endoplasmic reticulum] + 5.848e-07 prot_Q9P7Q9 [cytoplasm] => dolichyl phosphate [endoplasmic reticulum] + H+ [endoplasmic reticulum] + G10596 [endoplasmic reticulum]
   Genes: ALG9_SCHPO

549. Alpha-1,2-mannosyltransferase ALG9 (EC 2.4.1.259) (EC 2.4.1.261) (Asparagine-linked glycosylation protein 9) (Dol-P-Man:Man(6)GlcNAc(2)-PP-Dol alpha-1,2-mannosyltransferase) (Dol-P-Man:Man(8)GlcNAc(2)-PP-Dol alpha-1,2-mannosyltransferase) (reversible) (No1) (r_4314_REVNo1)
   dolichyl phosphate [endoplasmic reticulum] + G00007 [endoplasmic reticulum] + 5.848e-07 prot_Q9P7Q9 [cytoplasm] => dolichyl D-mannosyl phosphate [endoplasmic reticulum] + G10597 [endoplasmic reticulum]
   Genes: ALG9_SCHPO

550. Alpha-1,2-mannosyltransferase ALG9 (EC 2.4.1.259) (EC 2.4.1.261) (Asparagine-linked glycosylation protein 9) (Dol-P-Man:Man(6)GlcNAc(2)-PP-Dol alpha-1,2-mannosyltransferase) (Dol-P-Man:Man(8)GlcNAc(2)-PP-Dol alpha-1,2-mannosyltransferase) (No1) (r_4314No1)
   dolichyl D-mannosyl phosphate [endoplasmic reticulum] + G10597 [endoplasmic reticulum] + 5.848e-07 prot_Q9P7Q9 [cytoplasm] => dolichyl phosphate [endoplasmic reticulum] + G00007 [endoplasmic reticulum]
   Genes: ALG9_SCHPO

551. Dol-P-Man:Man(7)GlcNAc(2)-PP-Dol alpha-1,6-mannosyltransferase (EC 2.4.1.260) (Asparagine-linked glycosylation protein 12) (Dolichyl-P-Man:Man(7)GlcNAc(2)-PP-dolichyl-alpha-1,6-mannosyltransferase) (Extracellular mutant protein 39) (Mannosyltransferase ALG12) (reversible) (No1) (r_4316_REVNo1)
   dolichyl phosphate [endoplasmic reticulum] + G10597 [endoplasmic reticulum] + 5.848e-07 prot_Q9USD4 [cytoplasm] => dolichyl D-mannosyl phosphate [endoplasmic reticulum] + G10596 [endoplasmic reticulum]
   Genes: ALG12_SCHPO

552. Dol-P-Man:Man(7)GlcNAc(2)-PP-Dol alpha-1,6-mannosyltransferase (EC 2.4.1.260) (Asparagine-linked glycosylation protein 12) (Dolichyl-P-Man:Man(7)GlcNAc(2)-PP-dolichyl-alpha-1,6-mannosyltransferase) (Extracellular mutant protein 39) (Mannosyltransferase ALG12) (No1) (r_4316No1)
   dolichyl D-mannosyl phosphate [endoplasmic reticulum] + G10596 [endoplasmic reticulum] + 5.848e-07 prot_Q9USD4 [cytoplasm] => dolichyl phosphate [endoplasmic reticulum] + G10597 [endoplasmic reticulum]
   Genes: ALG12_SCHPO

553. dolichyl beta-D-glucosyl phosphate:D-Man-alpha-(1->2)-D-Man-alpha-(1->2)-D-Man-alpha-(1->3)-[D-Man-alpha-(1->2)-D-Man-alpha-(1->3)-[D-Man-alpha-(1->2)-D-Man-alpha-(1->6)]-D-Man-alpha-(1->6)]-D-Man-beta-(1->4)-D-GlcNAc-beta-(1->4)-D-GlcNAc-diphosphodolichol alpha-1,3-glucosyltransferase (reversible) (No1) (r_4320_REVNo1)
   dolichyl phosphate [endoplasmic reticulum] + H+ [endoplasmic reticulum] + G10598 [endoplasmic reticulum] + 5.848e-07 prot_O43053 [cytoplasm] => Dolichyl beta-D-glucosyl phosphate [endoplasmic reticulum] + G00007 [endoplasmic reticulum]
   Genes: ALG6_SCHPO

554. dolichyl beta-D-glucosyl phosphate:D-Glc-alpha-(1->3)-D-Man-alpha-(1->2)-D-Man-alpha-(1->2)-D-Man-alpha-(1->3)-[D-Man-alpha-(1->2)-D-Man-alpha-(1->3)-[D-Man-alpha-(1->2)-D-Man-alpha-(1->6)]-D-Man-alpha-(1->6)]-D-Man-beta-(1->4)-D-GlcNAc-beta-(1->4)-D-GlcNAc-diphosphodolichol alpha-1,3-glucosyltransferase (No1) (r_4321No1)
   Dolichyl beta-D-glucosyl phosphate [endoplasmic reticulum] + G10598 [endoplasmic reticulum] + 5.848e-07 prot_Q10479 [cytoplasm] => dolichyl phosphate [endoplasmic reticulum] + H+ [endoplasmic reticulum] + G10599 [endoplasmic reticulum]
   Genes: ALG8_SCHPO

555. dolichyl beta-D-glucosyl phosphate:D-Glc-alpha-(1->3)-D-Man-alpha-(1->2)-D-Man-alpha-(1->2)-D-Man-alpha-(1->3)-[D-Man-alpha-(1->2)-D-Man-alpha-(1->3)-[D-Man-alpha-(1->2)-D-Man-alpha-(1->6)]-D-Man-alpha-(1->6)]-D-Man-beta-(1->4)-D-GlcNAc-beta-(1->4)-D-GlcNAc-diphosphodolichol alpha-1,3-glucosyltransferase (reversible) (No1) (r_4321_REVNo1)
   dolichyl phosphate [endoplasmic reticulum] + H+ [endoplasmic reticulum] + G10599 [endoplasmic reticulum] + 5.848e-07 prot_Q10479 [cytoplasm] => Dolichyl beta-D-glucosyl phosphate [endoplasmic reticulum] + G10598 [endoplasmic reticulum]
   Genes: ALG8_SCHPO

556. UDPglucose:dolichyl-phosphate beta-D-glucosyltransferase (reversible) (No1) (r_4328_REVNo1)
   UDP [endoplasmic reticulum] + Dolichyl beta-D-glucosyl phosphate [endoplasmic reticulum] + 0.00018519 prot_O60061 [cytoplasm] => dolichyl phosphate [endoplasmic reticulum] + UDP-D-glucose [endoplasmic reticulum]
   Genes: ALG5_SCHPO

557. GPI mannosyltransferase 4 (EC 2.4.1.-) (GPI mannosyltransferase IV) (GPI-MT-IV) (reversible) (No1) (r_4322_REVNo1)
   dolichyl phosphate [endoplasmic reticulum] + H+ [endoplasmic reticulum] + G00140 [endoplasmic reticulum] + 5.848e-07 prot_Q09837 [cytoplasm] => dolichyl D-mannosyl phosphate [endoplasmic reticulum] + G00149 [endoplasmic reticulum]
   Genes: SMP3_SCHPO